NAD biosynthesis in Desulfopila IMCC35008

Genome GCF_010646885.2 (Thermodesulfobacteriota); 7 of 9 orthologous groups present.

- NadB, Aspartate oxidase (COG0029; EC 1.4.3.16): GA520_RS14580 (WP_163340877.1, 508 aa), GA520_RS23980 (WP_163335941.1, 553 aa)
- NadA, Quinolinate synthase (COG0379; EC 2.5.1.72): GA520_RS09150 (WP_163336896.1, 351 aa)
- NadC, Nicotinate-nucleotide pyrophosphorylase (COG0157; EC 2.4.2.19): GA520_RS16975 (WP_163337614.1, 278 aa)
- PncB, Nicotinate phosphoribosyltransferase (COG1488; EC 6.3.4.21): GA520_RS20395 (WP_163337428.1, 447 aa)
- NadD, Nicotinate mononucleotide adenylyltransferase (COG1057; EC 2.7.7.18): GA520_RS10510 (WP_240910085.1, 214 aa)
- NadE, NAD+ synthase (COG0171; EC 6.3.1.5): GA520_RS09190 (WP_163336890.1, 548 aa)
- PncC, Nicotinamide mononucleotide deamidase (COG1546; EC 3.5.1.42): GA520_RS11190 (WP_163340059.1, 412 aa)
Not found in this genome: NadR (COG1056), NadR3 (COG3172)
